# Aminopropylcadaverine Biosynthesis (SMP0470941)

Organism: Prevotella intermedia ATCC 25611 = DSM 20706
Category: Metabolite Pathway / Metabolic
Propagated by homology from SMP0002053

## Description
Aminopropylcadaverine, a polyamine, is the final product of aminopropylcadaverine biosynthesis pathway. Polyamines are involved in protein synthesis, DNA and RNA related processes, as well as the facilitation of cell stress resistance and membrane integrity; therefore polyamines are essential for cell growth. In this pathway, L-lysine is produced by lysine biosynthesis, then lysine decarboxylase will convert L-lysine into cadaverine. In the final step, spermidine synthase will catalyze cadaverine and decarboxy-SAM to aminopropylcadaverine as well as 5'-Methylthioadenosine.

## Genes in the diagram
rlpA

## Compounds and other labels in the diagram
5'-Methylthioadenosine; Aminopropylcadaverine; Cadaverine; Carbon dioxide; Decarboxy-SAM; Hydrogen Ion; L-Lysine